7-cyano-7-deazaguanine biosynthesis in Humibacillus xanthopallidus

Class: Purine metabolism. Proteins placed by automatic annotation (unreviewed entries).

Member: 6-carboxytetrahydropterin synthase (EC 4.1.2.50). Genes: FBY41_1704 (A0A543HTK9)
  7,8-dihydroneopterin 3'-triphosphate + H2O = 6-carboxy-5,6,7,8-tetrahydropterin + triphosphate + acetaldehyde + 2 H(+) [RHEA:27966]
